Organism: Eragrostis curvula
Source: MapMan bin assignment (PLAZA 5.0)

Genes assigned to this bin (1):
- EJB05_10565

MapMan bin: Lipid metabolism > lipid degradation > fatty acid degradation > alternative beta-oxidation > monofunctionial hydroxyacyl-CoA dehydrogenase
Identifier: 5.7.3.3.2
Parent bin: Lipid metabolism > lipid degradation > fatty acid degradation > alternative beta-oxidation
